# Protein translocation > chloroplast > inner envelope TIC translocation system > AAA-ATPase motor complex

Organism: Ananas comosus
Source: MapMan bin assignment (PLAZA 5.0)

Protein translocation > chloroplast > inner envelope TIC translocation system > AAA-ATPase motor complex > FtsH12-FtsHi subcomplex (5):
- Aco025225
- Aco007940
- Aco028947
- Aco022804
- Aco015290

Protein translocation > chloroplast > inner envelope TIC translocation system > AAA-ATPase motor complex > regulatory component YCF2 (9):
Aco008728 Aco019186 Aco020230 Aco020231 Aco020246 Aco020247 Aco025943 Aco028538 Aco029013

Protein translocation > chloroplast > inner envelope TIC translocation system > AAA-ATPase motor complex > malate dehydrogenase component (1):
- Aco014690

Identifier: 23.1.3.4
Parent bin: Protein translocation > chloroplast > inner envelope TIC translocation system
Child terms with annotated genes: Protein translocation > chloroplast > inner envelope TIC translocation system > AAA-ATPase motor complex > FtsH12-FtsHi subcomplex (5); Protein translocation > chloroplast > inner envelope TIC translocation system > AAA-ATPase motor complex > regulatory component YCF2 (9); Protein translocation > chloroplast > inner envelope TIC translocation system > AAA-ATPase motor complex > malate dehydrogenase component (1)
